Organism: Homo sapiens
Evidence: text mining, prediction, high-throughput screens or automatic expansion of pathway diagrams; not curated as such by hand

Text-mined or predicted regulation:
- Transcription factors without a cited paper, each regulates transcription of [this gene product]: CTCF, ESR1, ETS1, FOS, FOXA1, GATA3, HNF4A, MITF, PRDM14, SOX2, TFAP2C, ZNF263 [PAZAR, DoRothEA confidence D]; EGR1 [HOCOMOCO, PAZAR, DoRothEA confidence C]; FOXP2, RELB, ZNF207 [ReMap, DoRothEA confidence D]; SREBF2 [JASPAR, ReMap, DoRothEA confidence C]; TAL1 [ARACNe-GTEx, PAZAR, DoRothEA confidence D]; ZBTB7A [ENCODE-proximal]

Target: ST6GALNAC6
Identifier: Q969X2
Protein name: Alpha-N-acetylgalactosaminide alpha-2,6-sialyltransferase 6